Pathway: alpha-Linolenic acid metabolism - Primulina eburnea
KEGG pathway pebu00592
Organism: Primulina eburnea (Eukaryotes > Plants > Eudicots > African violet family)
Projected from a reference pathway through KEGG orthologs, so not all of it need apply to this organism.
Class: Metabolism > Lipid metabolism

[Jasmonic acid biosynthesis (module M00113, complete in this genome)]
(1) (9Z,12Z,15Z)-Octadecatrienoic acid => 13(S)-HPOT. (9Z,12Z,15Z)-Octadecatrienoic acid + Oxygen <=> 13(S)-HPOT (R07869, EC 1.13.11.12). Catalysed by lipoxygenase: 140803521, 140829544, 140839469, 140840269.
(2) 13(S)-HPOT => (9Z,15Z)-(13S)-12,13-Epoxyoctadeca-9,11,15-trienoic acid. 13(S)-HPOT <=> (9Z,15Z)-(13S)-12,13-Epoxyoctadeca-9,11,15-trienoic acid + H2O (R07863, EC 4.2.1.92). Catalysed by hydroperoxide dehydratase: 140806991, 140809306, 140809381, 140823791, 140827610, 140832710.
(3) (9Z,15Z)-(13S)-12,13-Epoxyoctadeca-9,11,15-trienoic acid <=> (9S,13S,15Z)-12-Oxophyto-10,15-dienoate (R03402, EC 5.3.99.6). Catalysed by allene oxide cyclase: 140823648, 140841683.
(4) (9S,13S,15Z)-12-Oxophyto-10,15-dienoate => (9S,13S,15Z)-12-Oxo-10,11-dihydrophyto-15-enoate. (9S,13S,15Z)-12-Oxo-10,11-dihydrophyto-15-enoate + NADP+ <=> (9S,13S,15Z)-12-Oxophyto-10,15-dienoate + NADPH + H+ (R03401, EC 1.3.1.42). Catalysed by 12-oxophytodienoic acid reductase: 140811990, 140814671, 140816279, 140825475, 140832344.
(5) (9S,13S,15Z)-12-Oxo-10,11-dihydrophyto-15-enoate => OPC8-CoA. ATP + (9S,13S,15Z)-12-Oxo-10,11-dihydrophyto-15-enoate + CoA <=> AMP + Diphosphate + OPC8-CoA (R07887, EC 6.2.1.-). Catalysed by OPC-8:0 CoA ligase 1: 140807180, 140810655.
(6) OPC8-CoA => trans-2-Enoyl-OPC8-CoA. Reaction R07888. No gene is listed for this step.
(7) trans-2-Enoyl-OPC8-CoA => 3-Oxo-OPC8-CoA. 3-Hydroxy-OPC8-CoA <=> trans-2-Enoyl-OPC8-CoA + H2O (R07889, EC 4.2.1.17). Catalysed by enoyl-CoA hydratase/3-hydroxyacyl-CoA dehydrogenase: 140825422, 140827942, 140832292, 140832358, 140833133. Alternatively: 3-Hydroxy-OPC8-CoA + NAD+ <=> 3-Oxo-OPC8-CoA + NADH + H+ (R07890, EC 1.1.1.211, 1.1.1.35). Catalysed by enoyl-CoA hydratase/3-hydroxyacyl-CoA dehydrogenase: 140825422, 140827942, 140832292, 140832358, 140833133.
(8) 3-Oxo-OPC8-CoA => OPC6-CoA. OPC6-CoA + Acetyl-CoA <=> CoA + 3-Oxo-OPC8-CoA (R07891, EC 2.3.1.16). Catalysed by acetyl-CoA acyltransferase 1: 140812454, 140814428, 140830878.
(9) OPC6-CoA => trans-2-Enoyl-OPC6-CoA. Reaction R07892. No gene is listed for this step.
(10) trans-2-Enoyl-OPC6-CoA => 3-Oxo-OPC6-CoA. 3-Hydroxy-OPC6-CoA <=> trans-2-Enoyl-OPC6-CoA + H2O (R07893, EC 4.2.1.17). Catalysed by enoyl-CoA hydratase/3-hydroxyacyl-CoA dehydrogenase: 140825422, 140827942, 140832292, 140832358, 140833133. Alternatively: 3-Hydroxy-OPC6-CoA + NAD+ <=> 3-Oxo-OPC6-CoA + NADH + H+ (R07894, EC 1.1.1.211, 1.1.1.35). Catalysed by enoyl-CoA hydratase/3-hydroxyacyl-CoA dehydrogenase: 140825422, 140827942, 140832292, 140832358, 140833133.
(11) 3-Oxo-OPC6-CoA => OPC4-CoA. OPC4-CoA + Acetyl-CoA <=> CoA + 3-Oxo-OPC6-CoA (R07895, EC 2.3.1.16). Catalysed by acetyl-CoA acyltransferase 1: 140812454, 140814428, 140830878.
(12) OPC4-CoA => trans-2-Enoyl-OPC4-CoA. Reaction R07896. No gene is listed for this step.
(13) trans-2-Enoyl-OPC4-CoA => 3-Oxo-OPC4-CoA. 3-Hydroxy-OPC4-CoA <=> trans-2-Enoyl-OPC4-CoA + H2O (R07897, EC 4.2.1.17). Catalysed by enoyl-CoA hydratase/3-hydroxyacyl-CoA dehydrogenase: 140825422, 140827942, 140832292, 140832358, 140833133. Alternatively: 3-Hydroxy-OPC4-CoA + NAD+ <=> 3-Oxo-OPC4-CoA + NADH + H+ (R07898, EC 1.1.1.211, 1.1.1.35). Catalysed by enoyl-CoA hydratase/3-hydroxyacyl-CoA dehydrogenase: 140825422, 140827942, 140832292, 140832358, 140833133.
(14) 3-Oxo-OPC4-CoA => (+)-7-Isojasmonic acid CoA. (+)-7-Isojasmonic acid CoA + Acetyl-CoA <=> CoA + 3-Oxo-OPC4-CoA (R07899, EC 2.3.1.16). Catalysed by acetyl-CoA acyltransferase 1: 140812454, 140814428, 140830878.
(15) (+)-7-Isojasmonic acid CoA => (+)-7-Isojasmonic acid. Reaction R07902. No gene is listed for this step.

[Further reactions]
  (9Z,12Z,15Z)-Octadecatrienoic acid => 9(S)-HPOT. (9Z,12Z,15Z)-Octadecatrienoic acid + Oxygen <=> 9(S)-HPOT (R07864, EC 1.13.11.12). Catalysed by lipoxygenase: 140803521, 140829544, 140839469, 140840269.
  9(S)-HPOT => 9,10-EOT. 9(S)-HPOT <=> 9,10-EOT + H2O (R07865, EC 4.2.1.92). Catalysed by hydroperoxide dehydratase: 140806991, 140809306, 140809381, 140823791, 140827610, 140832710.
  9(S)-HPOT => 3,6-Nonadienal + 9-Oxononanoic acid. 9(S)-HPOT <=> 9-Oxononanoic acid + 3,6-Nonadienal (R07868). Catalysed by hydroperoxide lyase: 140836532.
  13(S)-HPOT => 3-Hexenal + 12-Oxo-9(Z)-dodecenoic acid. 13(S)-HPOT <=> 12-Oxo-9(Z)-dodecenoic acid + 3-Hexenal (R07870). Catalysed by hydroperoxide lyase: 140836532.
  3-Hexenal => 3-Hexenol. 3-Hexenal + NADH + H+ <=> 3-Hexenol + NAD+ (R10783, EC 1.1.1.1). Catalysed by alcohol dehydrogenase class-P: 140812434, 140817135, 140819513, 140819779, 140832900.
  9-Hydroxy-12-oxo-10(E),15(Z)-octadecadienoic acid => 9-Hydroxy-12-oxo-15(Z)-octadecenoic acid. 9-Hydroxy-12-oxo-10(E),15(Z)-octadecadienoic acid + NADPH + H+ <=> 9-Hydroxy-12-oxo-15(Z)-octadecenoic acid + NADP+ (R12141, EC 1.3.1.-). Catalysed by chloroplastic oxoene reductase: 140823112, 140828864.
  Phosphatidylcholine => (9Z,12Z,15Z)-Octadecatrienoic acid. Phosphatidylcholine + H2O <=> 1-Acyl-sn-glycero-3-phosphocholine + (9Z,12Z,15Z)-Octadecatrienoic acid (R07859, EC 3.1.1.4). Catalysed by secretory phospholipase A2: 140839691, 140842684; TAG lipase / steryl ester hydrolase / phospholipase A2 / LPA acyltransferase: 140802880, 140825331, 140832236.
  Phosphatidylcholine => (9Z,12Z,15Z)-Octadecatrienoic acid. Phosphatidylcholine + H2O <=> 2-Acyl-sn-glycero-3-phosphocholine + (9Z,12Z,15Z)-Octadecatrienoic acid (R07860, EC 3.1.1.32). Catalysed by phospholipase A1: 140812373, 140812815, 140814706, 140815000, 140838533; phospholipase A1: 140823080, 140836661, 140838627.

[Other genes on the map]
  140804581: acyl-coenzyme
  140811746: peroxisomal acyl-coenzyme
  140814928: peroxisomal acyl-coenzyme
  140818507: acyl-coenzyme
  140819588: acyl-coenzyme

[Modules complete in this genome]
  Jasmonic acid biosynthesis (M00113)
